# Streptococcus pneumoniae SPN XDR SMC1710-32

Carbohydrate-active enzymes of this genome, by CAZy family (locus or protein name [GenBank protein]).
Taxonomy ID: 1313
Lineage: cellular organisms; Bacteria; Bacillati; Bacillota; Bacilli; Lactobacillales; Streptococcaceae; Streptococcus
Glycoside Hydrolases (GH) in 34 proteins; GlycosylTransferases (GT) in 24 proteins; Polysaccharide Lyases (PL) in 2 proteins; Carbohydrate Esterases (CE) in 3 proteins; Carbohydrate-Binding Modules (CBM) in 15 proteins

GH1
  C1H54_02835 [AXJ87952.1]
  C1H54_10020 [AXJ89167.1]
  C1H54_05560 (LacG) [AXJ88417.1]
  C1H54_01470 [AXJ87724.1]
  C1H54_03525 (fragment) [AXJ88069.1]
GH13
  C1H54_06525 [AXJ88578.1]
  C1H54_09245 (GtfA) [AXJ89066.1]
  C1H54_09170 (TreC) [AXJ89053.1]
  C1H54_01780 [AXJ87773.1]
GH20+GH20
  C1H54_00445 [AXJ87539.1]
GH23
  C1H54_06240 [AXJ88533.1]
GH25
  C1H54_04835 [AXJ88295.1]
GH29
  C1H54_10725 [AXJ89277.1]
GH31
  C1H54_01640 (fragment) [AXJ87749.1]
GH32
  C1H54_08695 [AXJ88966.1]
  C1H54_08410 [AXJ88917.1]
GH35
  C1H54_00455 [AXJ87541.1]
GH36
  C1H54_09265 [AXJ89069.1]
GH38
  C1H54_10710 [AXJ89274.1]
GH73
  C1H54_04720 [AXJ88275.1]
GH77
  C1H54_10520 (MalQ) [AXJ89240.1]
GH85+CBM32
  C1H54_02425 [AXJ87885.1]
GH88
  C1H54_01690 [AXJ87756.1]
GH92
  C1H54_10720 [AXJ89276.1]
GH95
  C1H54_10795 [AXJ89289.1]
  C1H54_08055 [AXJ88855.1]
GH98+CBM47+CBM47+CBM47
  C1H54_10790 [AXJ89288.1]
GH101+CBM32
  C1H54_01900 [AXJ87794.1]
GH125
  C1H54_10715 [AXJ89275.1]
GT1
  C1H54_01820 (fragment) [AXJ87780.1]
  C1H54_01825 (fragment) [AXJ87781.1]
GT2
  C1H54_01840 [AXJ87784.1]
  C1H54_00550 (fragment) [AXJ87557.1]
  C1H54_06435 [AXJ88564.1]
  C1H54_00655 [AXJ87576.1]
  C1H54_07885 [AXJ89415.1]
  C1H54_01835 [AXJ87783.1]
  C1H54_00555 (fragment) [AXJ87558.1]
  C1H54_00925 [AXJ87619.1]
GT4
  C1H54_00920 (fragment) [AXJ87618.1]
  C1H54_05095 [AXJ88338.1]
  C1H54_06440 [AXJ88565.1]
  C1H54_05100 [AXJ88339.1]
GT5
  C1H54_05345 [AXJ88382.1]
GT8
  C1H54_02230 (fragment) [AXJ87853.1]
GT28
  C1H54_03335 [AXJ88036.1]
GT35
  C1H54_10515 [AXJ89239.1]
GT51
  C1H54_01905 [AXJ87795.1]
  C1H54_09965 [AXJ89159.1]
GT119
  C1H54_05055 [AXJ88330.1]
  C1H54_03905 [AXJ88139.1]
GT121
  C1H54_09235 [AXJ89065.1]
GTnc
  C1H54_01845 [AXJ87785.1]
PL12
  C1H54_01715 [AXJ87761.1]
CE4
  C1H54_07000 [AXJ89410.1]
CE7
  C1H54_08250 [AXJ88892.1]
CE9
  C1H54_10185 (NagA) [AXJ89197.1]
CBM40+GH33
  C1H54_08240 [AXJ88890.1]
CBM40+GH33+GH33
  C1H54_08215 [AXJ88885.1]
CBM41+CBM41+CBM48+GH13
  C1H54_01485 [AXJ87726.1]
CBM41+CBM48+GH13
  C1H54_05315 (PulA) [AXJ88377.1]
CBM47
  C1H54_04030 (fragment) [AXJ89401.1]
  C1H54_04035 (fragment) [AXJ88156.1]
CBM48+GH13
  C1H54_05330 [AXJ88379.1]
CBM50
  C1H54_10220 [AXJ89202.1]
  C1H54_00685 [AXJ87581.1]
CBM70+PL8
  C1H54_01650 [AXJ87751.1]